Carbohydrate-active enzymes of one genome, by CAZy family (locus or protein name [GenBank protein]).
Glycoside Hydrolases (GH) in 10 proteins; GlycosylTransferases (GT) in 18 proteins; Carbohydrate Esterases (CE) in 1 proteins; Carbohydrate-Binding Modules (CBM) in 5 proteins

GH3
  LP100_05630 (NagZ) [UZA49635.1]
GH23
  LP100_05110 [UZA49543.1]
  LP100_05420 [UZA49601.1]
  LP100_02790 [UZA49135.1]
  LP100_09045 (fragment) [UZA49881.1]
GH23+CBM50+CBM50+CBM50+CBM50+CBM50+CBM50
  LP100_04030 [UZA49358.1]
GH103
  LP100_13075 [UZA48510.1]
  LP100_08650 [UZA47707.1]
GHnc
  LP100_14000 [UZA49990.1]
  LP100_14255 [UZA50001.1]
GT2
  LP100_00715 [UZA48765.1]
GT2+GT2
  LP100_07175 [UZA47439.1]
  LP100_00700 [UZA48762.1]
GT4
  LP100_07200 [UZA47444.1]
  LP100_07185 [UZA47441.1]
  LP100_05970 [UZA49696.1]
GT19
  LP100_10925 [UZA48120.1]
GT25
  LP100_07180 [UZA47440.1]
  LP100_07190 [UZA47442.1]
GT28
  LP100_03330 (MurG) [UZA49237.1]
GT30
  LP100_03810 [UZA49322.1]
GT32
  LP100_07195 [UZA47443.1]
GT51
  LP100_05125 (MrcB) [UZA49546.1]
  LP100_10800 [UZA48100.1]
  LP100_09280 (MtgA) [UZA49883.1]
GT107+GT107
  LP100_00895 [UZA48799.1]
GT119
  LP100_01690 [UZA48942.1]
  LP100_05785 (RodA) [UZA49661.1]
CE11
  LP100_02015 (LpxC) [UZA49819.1]
CBM50
  LP100_13720 [UZA48625.1]
  LP100_07125 [UZA47432.1]
  LP100_03050 [UZA49183.1]
  LP100_12295 (LysM) [UZA48363.1]

Together, these records describe Moraxella bovis SAM57973.